Vesicle trafficking > post-Golgi trafficking > coat protein recruiting > ARF-GTPase guanyl-nucleotide exchange > ARF-GEF factor (BIG)
Malus domestica, MapMan bin assignment (PLAZA 5.0)

Identifier: 22.3.2.2.2
Parent bin: Vesicle trafficking > post-Golgi trafficking > coat protein recruiting > ARF-GTPase guanyl-nucleotide exchange

Genes assigned to this bin (6):
MD02G1105600, MD02G1202100, MD05G1143400, MD07G1123200, MD10G1143300, MD15G1225500
